Pathway: Valine, leucine and isoleucine biosynthesis - Methylomusa anaerophila
KEGG pathway mana00290
Organism: Methylomusa anaerophila (Prokaryotes > Bacteria > other Bacillota > Methylomusa)
Projected from a reference pathway through KEGG orthologs, so not all of it need apply to this organism.
Class: Metabolism > Amino acid metabolism

## Valine/isoleucine biosynthesis, pyruvate => valine / 2-oxobutanoate => isoleucine (module M00019, complete in this genome)
Step 1: Pyruvate => (S)-2-Acetolactate. (S)-2-Acetolactate + CO2 <=> 2 Pyruvate (R00226, EC 2.2.1.6). Catalysed by acetolactate synthase I/II/III large subunit: ilvI (MAMMFC1_00598), ilvG (MAMMFC1_01527); acetolactate synthase I/III small subunit: ilvH_1 (MAMMFC1_00597), ilvH_2 (MAMMFC1_01524).
Step 2: (S)-2-Acetolactate <=> 3-Hydroxy-3-methyl-2-oxobutanoic acid (R05071, EC 1.1.1.86). Catalysed by ketol-acid reductoisomerase: ilvC (MAMMFC1_01525).
Step 3: 3-Hydroxy-3-methyl-2-oxobutanoic acid <=> (R)-2,3-Dihydroxy-3-methylbutanoate. (R)-2,3-Dihydroxy-3-methylbutanoate + NADP+ <=> 3-Hydroxy-3-methyl-2-oxobutanoic acid + NADPH + H+ (R04440, EC 1.1.1.86). Catalysed by ketol-acid reductoisomerase: ilvC.
  Alternative to steps 2-3: (S)-2-Acetolactate => (R)-2,3-Dihydroxy-3-methylbutanoate. (R)-2,3-Dihydroxy-3-methylbutanoate + NADP+ <=> (S)-2-Acetolactate + NADPH + H+ (R04439, EC 1.1.1.86). Catalysed by ketol-acid reductoisomerase: ilvC.
Step 4: (R)-2,3-Dihydroxy-3-methylbutanoate => 3-Methyl-2-oxobutanoic acid. (R)-2,3-Dihydroxy-3-methylbutanoate <=> 3-Methyl-2-oxobutanoic acid + H2O (R04441, EC 4.2.1.9). Catalysed by dihydroxy-acid dehydratase: ilvD (MAMMFC1_01200).
Step 5: 3-Methyl-2-oxobutanoic acid => L-Valine. L-Valine + 2-Oxoglutarate <=> 3-Methyl-2-oxobutanoic acid + L-Glutamate (R01214, EC 2.6.1.42). Catalysed by branched-chain amino acid aminotransferase: ilvE (MAMMFC1_00456), ilvK (MAMMFC1_02107).
Step 6: New starting compound: 2-Oxobutanoate => (S)-2-Aceto-2-hydroxybutanoate. Pyruvate + 2-Oxobutanoate <=> (S)-2-Aceto-2-hydroxybutanoate + CO2 (R08648, EC 2.2.1.6). Catalysed by acetolactate synthase I/II/III large subunit: ilvI, ilvG; acetolactate synthase I/III small subunit: ilvH_1, ilvH_2.
Step 7: (S)-2-Aceto-2-hydroxybutanoate <=> (R)-3-Hydroxy-3-methyl-2-oxopentanoate (R05069, EC 1.1.1.86). Catalysed by ketol-acid reductoisomerase: ilvC.
Step 8: (R)-3-Hydroxy-3-methyl-2-oxopentanoate <=> (R)-2,3-Dihydroxy-3-methylpentanoate. (R)-2,3-Dihydroxy-3-methylpentanoate + NADP+ <=> (R)-3-Hydroxy-3-methyl-2-oxopentanoate + NADPH + H+ (R05068, EC 1.1.1.86). Catalysed by ketol-acid reductoisomerase: ilvC.
Step 9: (R)-2,3-Dihydroxy-3-methylpentanoate => (S)-3-Methyl-2-oxopentanoic acid. (R)-2,3-Dihydroxy-3-methylpentanoate <=> (S)-3-Methyl-2-oxopentanoic acid + H2O (R05070, EC 4.2.1.9). Catalysed by dihydroxy-acid dehydratase: ilvD.
Step 10: (S)-3-Methyl-2-oxopentanoic acid => L-Isoleucine. L-Isoleucine + 2-Oxoglutarate <=> (S)-3-Methyl-2-oxopentanoic acid + L-Glutamate (R02199, EC 2.6.1.42). Catalysed by branched-chain amino acid aminotransferase: ilvE, ilvK.

## Leucine biosynthesis, 2-oxoisovalerate => 2-oxoisocaproate (module M00432, complete in this genome)
Step 1: 3-Methyl-2-oxobutanoic acid + Acetyl-CoA => alpha-Isopropylmalate. alpha-Isopropylmalate + CoA <=> Acetyl-CoA + 3-Methyl-2-oxobutanoic acid + H2O (R01213, EC 2.3.3.13). Catalysed by 2-isopropylmalate synthase: leuA_3 (MAMMFC1_00947), leuA_4 (MAMMFC1_01526), leuA_5 (MAMMFC1_01841).
Step 2: alpha-Isopropylmalate <=> (2R,3S)-3-Isopropylmalate. alpha-Isopropylmalate <=> 2-Isopropylmaleate + H2O (R03968, EC 4.2.1.33). Catalysed by 3-isopropylmalate/(R)-2-methylmalate dehydratase large subunit: dmdA (MAMMFC1_00946); 3-isopropylmalate/(R)-2-methylmalate dehydratase small subunit: DmdB (MAMMFC1_00945). Then: (2R,3S)-3-Isopropylmalate <=> 2-Isopropylmaleate + H2O (R04001, EC 4.2.1.33). Catalysed by 3-isopropylmalate/(R)-2-methylmalate dehydratase large subunit: dmdA; 3-isopropylmalate/(R)-2-methylmalate dehydratase small subunit: DmdB.
Step 3: (2R,3S)-3-Isopropylmalate => 4-Methyl-2-oxopentanoate. (2R,3S)-3-Isopropylmalate + NAD+ <=> (2S)-2-Isopropyl-3-oxosuccinate + NADH + H+ (R04426, EC 1.1.1.85). Catalysed by 3-isopropylmalate dehydrogenase: leuB (MAMMFC1_00944). Then: 4-Methyl-2-oxopentanoate + CO2 <=> (2S)-2-Isopropyl-3-oxosuccinate (R01652). Non-enzymatic.

## Isoleucine biosynthesis, pyruvate => 2-oxobutanoate (module M00535, partly present)
Step 1: Pyruvate => (R)-2-Methylmalate. Reaction R07399. No gene is listed for this step.
Step 2: (R)-2-Methylmalate => 2-Methylmaleate. (R)-2-Methylmalate <=> 2-Methylmaleate + H2O (R03896, EC 4.2.1.35). Catalysed by 3-isopropylmalate/(R)-2-methylmalate dehydratase large subunit: dmdA; 3-isopropylmalate/(R)-2-methylmalate dehydratase small subunit: DmdB.
Step 3: 2-Methylmaleate => D-erythro-3-Methylmalate. 2-Methylmaleate + H2O <=> D-erythro-3-Methylmalate (R03898, EC 4.2.1.35). Catalysed by 3-isopropylmalate/(R)-2-methylmalate dehydratase large subunit: dmdA; 3-isopropylmalate/(R)-2-methylmalate dehydratase small subunit: DmdB.
Step 4: D-erythro-3-Methylmalate => 2-Oxobutanoate. 2-Oxobutanoate + CO2 + NADH + H+ <=> D-erythro-3-Methylmalate + NAD+ (R00994, EC 1.1.1.85). Catalysed by 3-isopropylmalate dehydrogenase: leuB.

## Further reactions
  L-Threonine => 2-Oxobutanoate. L-Threonine <=> 2-Oxobutanoate + Ammonia (R00996, EC 4.3.1.19). Catalysed by threonine dehydratase: tdcB (MAMMFC1_00952).
  L-Leucine <=> 4-Methyl-2-oxopentanoate. L-Leucine + 2-Oxoglutarate <=> 4-Methyl-2-oxopentanoate + L-Glutamate (R01090, EC 2.6.1.42). Catalysed by branched-chain amino acid aminotransferase: ilvE, ilvK.

## Modules complete in this genome
  Valine/isoleucine biosynthesis, pyruvate => valine / 2-oxobutanoate => isoleucine (M00019)
  Isoleucine biosynthesis, threonine => 2-oxobutanoate => isoleucine (M00570)
  Leucine biosynthesis, 2-oxoisovalerate => 2-oxoisocaproate (M00432)
